Bacteriochlorophyll biosynthesis (light-independent) in Sphaerotilus mobilis

Class: Porphyrin-containing compound metabolism. Proteins placed by automatic annotation (unreviewed entries).

Member: ferredoxin:protochlorophyllide reductase (ATP-dependent) (EC 1.3.7.7). Genes: bchL (EV685_0851, A0A4Q7LU19), bchB (EV685_0849, A0A4Q7LUM1), bchN (EV685_0848, A0A4Q7LVL2)
  chlorophyllide a + oxidized 2[4Fe-4S]-[ferredoxin] + 2 ADP + 2 phosphate = protochlorophyllide a + reduced 2[4Fe-4S]-[ferredoxin] + 2 ATP + 2 H2O [RHEA:28202]
Member: magnesium-protoporphyrin IX monomethyl ester (oxidative) cyclase (EC 1.14.13.81). Genes: acsF (EV685_0857, A0A4Q7LW07)
  Mg-protoporphyrin IX 13-monomethyl ester + 3 NADPH + 3 O2 + 2 H(+) = 3,8-divinyl protochlorophyllide a + 3 NADP(+) + 5 H2O [RHEA:33235]
